# Protein homeostasis > proteolysis > cysteine-type peptidase activities

Organism: Tripterygium wilfordii
Source: MapMan bin assignment (PLAZA 5.0)

Protein homeostasis > proteolysis > cysteine-type peptidase activities > C1-class protease (Papain) (38):
- TWI79G0091
- TWI38G1701
- TWI38G1148
- TWI63G0577
- TWI79G1585
- TWI31G1423
- TWI36G0283
- TWI31G0703
- TWI56G0841
- TWI63G0484
- TWI59G0860
- TWI73G1090
- TWI59G1042
- TWI34G0023
- TWI31G0512
- TWI38G0526
- TWI14G0902
- TWI38G0041
- TWI38G1225
- TWI23G0544
- TWI23G1314
- TWI63G0960
- TWI38G1759
- TWI56G1302
- TWI63G1226
- TWI14G0098
- TWI31G1114
- TWI39G0825
- TWI12G1292
- TWI59G0441
- TWI53G0137
- TWI56G0934
- TWI79G1073
- TWI36G0865
- TWI56G0215
- TWI79G1151
- TWI31G0989
- TWI63G1396

Protein homeostasis > proteolysis > cysteine-type peptidase activities > C13-class asparaginyl endopeptidase (Legumain) (5):
TWI18G0296, TWI18G0806, TWI34G1745, TWI63G0238, TWI81G0959

Protein homeostasis > proteolysis > cysteine-type peptidase activities > C15-class pyrrolidone-carboxylate peptidase (4):
- TWI56G0661
- TWI18G0457
- TWI36G1342
- TWI12G0013

Protein homeostasis > proteolysis > cysteine-type peptidase activities > C26-class gamma-glutamyl peptidase (3):
- TWI14G1084
- TWI32G1286
- TWI59G0682

Protein homeostasis > proteolysis > cysteine-type peptidase activities > C50-class protease separase (AESP) (1):
TWI59G0497

Protein homeostasis > proteolysis > cysteine-type peptidase activities > C97-class peptidase (PPPDE) (17):
- TWI23G0935
- TWI75G1539
- TWI56G1466
- TWI39G0643
- TWI32G1074
- TWI12G1253
- TWI18G0775
- TWI36G1683
- TWI75G0216
- TWI18G0276
- TWI34G0434
- TWI34G1889
- TWI36G1716
- TWI12G0675
- TWI18G0613
- TWI36G1488
- TWI63G0652

Identifier: 19.4.1
Parent bin: Protein homeostasis > proteolysis
Child terms with annotated genes: Protein homeostasis > proteolysis > cysteine-type peptidase activities > C1-class protease (Papain) (38); Protein homeostasis > proteolysis > cysteine-type peptidase activities > C13-class asparaginyl endopeptidase (Legumain) (5); Protein homeostasis > proteolysis > cysteine-type peptidase activities > C15-class pyrrolidone-carboxylate peptidase (4); Protein homeostasis > proteolysis > cysteine-type peptidase activities > C26-class gamma-glutamyl peptidase (3); Protein homeostasis > proteolysis > cysteine-type peptidase activities > C50-class protease separase (AESP) (1); Protein homeostasis > proteolysis > cysteine-type peptidase activities > C97-class peptidase (PPPDE) (17)
